One subsystem of fwgem Scytosiphon promiscuus MALE, a genome-scale metabolic model of Scytosiphon promiscuus: 9 reactions and 12 genes.

1. 3,4-Dihydroxy-2-butanone 4-phosphate synthase
   D-ribulose 5-phosphate -> H+ + formate + 1-deoxy-L-glycero-tetrulose 4-phosphate  (cytosol)
   Genes: (S_promiscuus_M_contig26_7498_1) or (S_promiscuus_M_contig13_2279_1) or (S_promiscuus_M_contig41_13047_1) or (S_promiscuus_M_contig2_5654_1) or (S_promiscuus_M_contig8_17910_1)

2. 6,7-Dimethyl-8-(1-D-ribityl)lumazine:6,7-dimethyl-8-(1-D-ribityl)
   5-amino-6-(D-ribitylamino)uracil + 1-deoxy-L-glycero-tetrulose 4-phosphate -> H+ + 6,7-dimethyl-8-(1-D-ribityl)lumazine + phosphate + 2 H2O  (cytosol)
   Genes: S_promiscuus_M_contig1_694_1

3. 6,7-Dimethyl-8-(1-D-ribityl)lumazine:6,7-dimethyl-8-(1-D-ribityl)
   2 6,7-dimethyl-8-(1-D-ribityl)lumazine + H+ -> 5-amino-6-(D-ribitylamino)uracil + riboflavin  (cytosol)
   Genes: (S_promiscuus_M_contig1_694_1) or (S_promiscuus_M_contig23_6798_1)

4. ATP:riboflavin 5'-phosphotransferase
   ATP + riboflavin -> FMN + ADP + H+  (cytosol)
   Genes: (S_promiscuus_M_contig9_18790_1) or (S_promiscuus_M_contig6_16049_1)

5. FMN adenylyltransferase
   FMN + ATP + H+ <-> FAD + diphosphate  (cytosol)
   Genes: (S_promiscuus_M_contig2_5186_1) or (S_promiscuus_M_contig22_6578_1) or (S_promiscuus_M_contig6_16049_1)

6. GTP 7,8-8,9-dihydrolase (pyrophosphate-forming)
   4 H2O + GTP -> 3 H+ + 2 phosphate + 2,5-diamino-6-(5-phospho-D-ribosylamino)pyrimidin-4(3H)-one + formate  (cytosol)
   Genes: (S_promiscuus_M_contig41_13047_1) or (S_promiscuus_M_contig2_5654_1) or (S_promiscuus_M_contig8_17910_1) or (S_promiscuus_M_contig13_2279_1) or (S_promiscuus_M_contig26_7498_1)

7. 2,5-Diamino-6-hydroxy-4-(5-phosphoribosylamino)-pyrimidine
   H+ + H2O + 2,5-diamino-6-(5-phospho-D-ribosylamino)pyrimidin-4(3H)-one -> 5-amino-6-(5-phospho-D-ribosylamino)uracil + ammonium  (cytosol)
   Genes: (S_promiscuus_M_contig26_7498_1) or (S_promiscuus_M_contig41_13047_1)

8. 5-amino-6-(5-phosphoribosylamino)uracil reductase
   5-amino-6-(5-phospho-D-ribosylamino)uracil + NADPH + H+ -> 5-amino-6-(5-phospho-D-ribitylamino)uracil + NADP+  (cytosol)
   Genes: (S_promiscuus_M_contig26_7498_1) or (S_promiscuus_M_contig41_13047_1)

9. pyrimidine phosphatase
   5-amino-6-(5-phospho-D-ribitylamino)uracil + H2O -> 5-amino-6-(D-ribitylamino)uracil + phosphate  (cytosol)
   Genes: S_promiscuus_M_contig1_561_1

Subsystem: flavin biosynthesis I (bacteria and plants)